Organism: Pseudomonas tritici. Proteins placed by automatic annotation (unreviewed entries).

Sub-pathway: D-glyceraldehyde 3-phosphate and glycerone phosphate from D-glucose
Step 2 of 4: glucose-6-phosphate isomerase (EC 5.3.1.9). Genes: pgi (HU722_0025000, A0A8H9YP43)
  alpha-D-glucose 6-phosphate = beta-D-fructose 6-phosphate [RHEA:11816]
Step 4 of 4: fructose-bisphosphate aldolase (EC 4.1.2.13). Genes: fba (HU722_0027505, A0A8H9YT88)
  beta-D-fructose 1,6-bisphosphate = D-glyceraldehyde 3-phosphate + dihydroxyacetone phosphate [RHEA:14729]

Sub-pathway: D-glyceraldehyde 3-phosphate from glycerone phosphate
Step 1 of 1: triose-phosphate isomerase (EC 5.3.1.1). Genes: tpiA (HU722_0025080, A0A8H9YP60)
  D-glyceraldehyde 3-phosphate = dihydroxyacetone phosphate [RHEA:18585]

Sub-pathway: pyruvate from D-glyceraldehyde 3-phosphate
Step 2 of 5: phosphoglycerate kinase (EC 2.7.2.3). Genes: pgk (HU722_0027520, A0A8H9YS97)
  (2R)-3-phosphoglycerate + ATP = (2R)-3-phospho-glyceroyl phosphate + ADP [RHEA:14801]
Step 3 of 5: phosphoglycerate mutase (2,3-diphosphoglycerate-dependent) (EC 5.4.2.11); phosphoglycerate mutase (2,3-diphosphoglycerate-independent) (EC 5.4.2.12). Genes: gpmI (HU722_0002595, A0A8I0D019)
  (2R)-2-phosphoglycerate = (2R)-3-phosphoglycerate [RHEA:15901]
Step 4 of 5: phosphopyruvate hydratase (EC 4.2.1.11). Genes: eno (HU722_0007510, A0A8H9Z3E8)
  (2R)-2-phosphoglycerate = phosphoenolpyruvate + H2O [RHEA:10164]
Step 5 of 5: pyruvate kinase (EC 2.7.1.40). Genes: pyk (HU722_0023615, A0A8H9YLA2), pyk (HU722_0009850, A0A8H9YSJ3)
  pyruvate + ATP = phosphoenolpyruvate + ADP + H(+) [RHEA:18157]

Pathway: glycolysis (carbohydrate degradation) in Pseudomonas tritici.
